External stimuli response > pathogen > defense mechanisms > systemic acquired resistance (SAR) > pipecolic acid metabolism
Setaria italica, MapMan bin assignment (PLAZA 5.0)

Identifier: 26.9.3.1.5
Parent bin: External stimuli response > pathogen > defense mechanisms > systemic acquired resistance (SAR)
Child terms with annotated genes: External stimuli response > pathogen > defense mechanisms > systemic acquired resistance (SAR) > pipecolic acid metabolism > cyclodeaminase (SARD4) (1); External stimuli response > pathogen > defense mechanisms > systemic acquired resistance (SAR) > pipecolic acid metabolism > pipecolate N-hydroxylase (FMO1) (1); External stimuli response > pathogen > defense mechanisms > systemic acquired resistance (SAR) > pipecolic acid metabolism > pipecolate oxidase (SOX) (4)

External stimuli response > pathogen > defense mechanisms > systemic acquired resistance (SAR) > pipecolic acid metabolism > cyclodeaminase (SARD4) (1):
- Seita.9G344200

External stimuli response > pathogen > defense mechanisms > systemic acquired resistance (SAR) > pipecolic acid metabolism > pipecolate N-hydroxylase (FMO1) (1):
- Seita.9G517400

External stimuli response > pathogen > defense mechanisms > systemic acquired resistance (SAR) > pipecolic acid metabolism > pipecolate oxidase (SOX) (4):
- Seita.2G260500
- Seita.5G020700
- Seita.5G020800
- Seita.5G020900
